A KEGG organism pathway
Organism: Ovis canadensis (bighorn sheep) (Eukaryotes > Animals > Mammals > Artiodactyla)
Genes are placed on KEGG's reference pathway by orthology. The organism may not use every step.
Only part of this genome's gene assignments is listed here.

[Interactions and regulation (reference wiring, genes placed by orthology)]
AGTR1 activates GNAQ/GNA11.
GNAQ/GNA11 activates PLCB1 group (PLCB1, PLCB4, PLCB3, PLCB2).
PLCB1 group activates D-myo-Inositol 1,4,5-trisphosphate and Diacylglycerol.
PLCB1 group indirectly inhibits KCNK3.
D-myo-Inositol 1,4,5-trisphosphate activates ITPR1/ITPR2.
Diacylglycerol activates PRKCA group (PRKCA, PRKCB, PRKCG, PRKCE).
Calcium cation activates CALML6 group (CALML6, CALM3, CALM2, CALML4, CALM1, 138417866 [CALM], 138930981 [CALM]).
CALML6 group activates CAMK1G group (CAMK1G, CAMK1D, CAMK1, CAMK2G, CAMK2B, CAMK2D, CAMK4).
CAMK1G group activates CREB1 group (CREB1, ATF4, CREB3L4, CREB3L1, CREB3, CREB3L2, CREB3L3, CREB5, ATF6B, 138445340 [ATF4]) by phosphorylation.
NR4A2 induces expression of STAR.
CREB1 group induces expression of STAR.
POMC is linked to MC2R (relation type not given).
MC2R activates GNAS/138417600 [GNAS].
GNAS/138417600 [GNAS] activates ADCY1 group (ADCY1, ADCY2, ADCY3, ADCY4, ADCY5, ADCY6, ADCY7, ADCY8, ADCY9).
ADCY1 group activates 3',5'-Cyclic AMP.
3',5'-Cyclic AMP activates PRKACA/PRKACB.
PRKACA/PRKACB activates CREB1 group by phosphorylation.
3',5'-Cyclic GMP activates PDE2A.

[Genes]
CYP11A1 (138423552): cholesterol monooxygenase (side-chain-cleaving) [K00498; EC 1.14.15.6]
ATP1B1 (138416446): sodium/potassium-transporting ATPase subunit beta [K01540]
138422136: sodium/potassium-transporting ATPase subunit beta [K01540]
ATP1B3 (138425736): sodium/potassium-transporting ATPase subunit beta [K01540]
138446292: sodium/potassium-transporting ATPase subunit beta [K01540]
ATP1B2 (138447470): sodium/potassium-transporting ATPase subunit beta [K01540]
ATP1B4 (138931162): sodium/potassium-transporting ATPase subunit beta [K01540]
CALML6 (138415838): calmodulin [K02183]
138417866: calmodulin [K02183]
CALM3 (138418203): calmodulin [K02183]
CALM2 (138436962): calmodulin [K02183]
CALML4 (138443328): calmodulin [K02183]
CALM1 (138443945): calmodulin [K02183]
138930981: calmodulin [K02183]
PRKCA (138414601): classical protein kinase C alpha type [K02677; EC 2.7.11.13]
AGTR1 (138425305): angiotensin II receptor type 1 [K04166]
MC2R (138428474): melanocortin 2 receptor [K04200]
PRKACA (138440826): protein kinase A [K04345; EC 2.7.11.11]
PRKACB (138443585): protein kinase A [K04345; EC 2.7.11.11]
ATF4 (138437921): cyclic AMP-dependent transcription factor ATF-4 [K04374]
138445340: cyclic AMP-dependent transcription factor ATF-4 [K04374]
CAMK2G (138430163): calcium/calmodulin-dependent protein kinase (CaM kinase) II [K04515; EC 2.7.11.17]
CAMK2B (138438885): calcium/calmodulin-dependent protein kinase (CaM kinase) II [K04515; EC 2.7.11.17]
CAMK2D (138442297): calcium/calmodulin-dependent protein kinase (CaM kinase) II [K04515; EC 2.7.11.17]
GNAS (138417599): guanine nucleotide-binding protein G(s) subunit alpha [K04632]
138417600: guanine nucleotide-binding protein G(s) subunit alpha [K04632]
GNAQ (138433510): guanine nucleotide-binding protein G(q) subunit alpha [K04634]
GNA11 (138441068): guanine nucleotide-binding protein subunit alpha-11 [K04635]
CACNA1C (138437899): voltage-dependent calcium channel L type alpha-1C [K04850]
CACNA1D (138424507): voltage-dependent calcium channel L type alpha-1D [K04851]
CACNA1G (138415050): voltage-dependent calcium channel T type alpha-1G [K04854]
CACNA1S (138416233): voltage-dependent calcium channel L type alpha-1S [K04857]
KCNK3 (138435496): potassium channel subfamily K member 3 [K04914]
ITPR1 (138424611): inositol 1,4,5-triphosphate receptor type 1 [K04958]
ITPR2 (138437716): inositol 1,4,5-triphosphate receptor type 2 [K04959]
KCNJ5 (138426434): potassium inwardly-rectifying channel subfamily J member 5 [K04999]
POMC (138438076): proopiomelanocortin [K05228]
138415974: P-type Ca2+ transporter type 2B [K05850; EC 7.2.2.10]
ATP2B4 (138416306): P-type Ca2+ transporter type 2B [K05850; EC 7.2.2.10]
ATP2B2 (138424282): P-type Ca2+ transporter type 2B [K05850; EC 7.2.2.10]
ATP2B1 (138437244): P-type Ca2+ transporter type 2B [K05850; EC 7.2.2.10]
ATP2B3 (138930377): P-type Ca2+ transporter type 2B [K05850; EC 7.2.2.10]
PLCB1 (138416905): phosphatidylinositol phospholipase C, beta [K05858; EC 3.1.4.11]
PLCB4 (138416907): phosphatidylinositol phospholipase C, beta [K05858; EC 3.1.4.11]
PLCB3 (138426985): phosphatidylinositol phospholipase C, beta [K05858; EC 3.1.4.11]
PLCB2 (138443504): phosphatidylinositol phospholipase C, beta [K05858; EC 3.1.4.11]
CAMK4 (138441554): calcium/calmodulin-dependent protein kinase IV [K05869; EC 2.7.11.17]
CREB1 (138434151): cyclic AMP-responsive element-binding protein 1 [K05870]
LIPE (138418910): hormone-sensitive lipase [K07188; EC 3.1.1.79]
ADCY1 (138438866): adenylate cyclase 1 [K08041; EC 4.6.1.1]
ADCY2 (138421786): adenylate cyclase 2 [K08042; EC 4.6.1.1]
ADCY3 (138436714): adenylate cyclase 3 [K08043; EC 4.6.1.1]
ADCY4 (138443374): adenylate cyclase 4 [K08044; EC 4.6.1.1]
ADCY5 (138421320): adenylate cyclase 5 [K08045; EC 4.6.1.1]
ADCY6 (138435803): adenylate cyclase 6 [K08046; EC 4.6.1.1]
ADCY7 (138418442): adenylate cyclase 7 [K08047; EC 4.6.1.1]
ADCY8 (138446174): adenylate cyclase 8 [K08048; EC 4.6.1.1]
ADCY9 (138429305): adenylate cyclase 9 [K08049; EC 4.6.1.1]
NR4A2 (138432807): nuclear receptor subfamily 4 group A member 2 [K08558]
CAMK1G (138415769): calcium/calmodulin-dependent protein kinase I [K08794; EC 2.7.11.17]
CAMK1D (138417345): calcium/calmodulin-dependent protein kinase I [K08794; EC 2.7.11.17]
CAMK1 (138424690): calcium/calmodulin-dependent protein kinase I [K08794; EC 2.7.11.17]
CREB5 (138438823): cyclic AMP-responsive element-binding protein 5 [K09047]
CREB3L4 (138415003): cyclic AMP-responsive element-binding protein 3 [K09048]
CREB3L1 (138420682): cyclic AMP-responsive element-binding protein 3 [K09048]
CREB3 (138433482): cyclic AMP-responsive element-binding protein 3 [K09048]
CREB3L2 (138439539): cyclic AMP-responsive element-binding protein 3 [K09048]
CREB3L3 (138440262): cyclic AMP-responsive element-binding protein 3 [K09048]
ATF6B (138425510): cyclic AMP-dependent transcription factor ATF-6 beta [K09049]
SCARB1 (138422437): scavenger receptor class B, member 1 [K13885]
138422626: calcium release-activated calcium channel protein 1 [K16056]
STAR (138430955): steroidogenic acute regulatory protein, mitochondrial [K16931]
PRKCE (138436975): novel protein kinase C epsilon type [K18050; EC 2.7.11.13]
PDE2A (138420013): cGMP-dependent 3',5'-cyclic phosphodiesterase [K18283; EC 3.1.4.17]
PRKCB (138429162): classical protein kinase C beta type [K19662; EC 2.7.11.13]
PRKCG (138418278): classical protein kinase C gamma type [K19663; EC 2.7.11.13]

Name of this pathway: Aldosterone synthesis and secretion - Ovis canadensis (bighorn sheep)
KEGG pathway ocan04925
Class: Organismal Systems > Endocrine system
